Pathway: Steroid degradation - Streptomyces solicathayae
KEGG pathway ssli00984
Organism: Streptomyces solicathayae (Prokaryotes > Bacteria > Actinomycetota > Streptomyces)
Projected from a reference pathway through KEGG orthologs, so not all of it need apply to this organism.
Only part of this genome's gene assignments is listed here.
Class: Metabolism > Xenobiotics biodegradation and metabolism

[Reactions]
* Cholesterol => Cholest-4-en-3-one. Cholesterol + Oxygen <=> Cholest-4-en-3-one + Hydrogen peroxide (R01459, EC 1.1.3.6). Catalysed by cholesterol oxidase: R2D22_34835.
* Androstenedione => Androsta-1,4-diene-3,17-dione. Androstenedione + Acceptor <=> Androsta-1,4-diene-3,17-dione + Reduced acceptor (R09884, EC 1.3.99.4). Catalysed by 3-oxosteroid 1-dehydrogenase: R2D22_27830.
* 3-[(3aS,4S,7aS)-7a-Methyl-1,5-dioxo-octahydro-1H-inden-4-yl]propanoate => 3-[(3aS,4S,7aS)-7a-Methyl-1,5-dioxo-octahydro-1H-inden-4-yl]propanoyl-CoA. ATP + 3-[(3aS,4S,7aS)-7a-Methyl-1,5-dioxo-octahydro-1H-inden-4-yl]propanoate + CoA <=> AMP + Diphosphate + 3-[(3aS,4S,7aS)-7a-Methyl-1,5-dioxo-octahydro-1H-inden-4-yl]propanoyl-CoA (R10769, EC 6.2.1.41). Catalysed by HIP---CoA ligase: R2D22_27635.
* 3-[(3aS,4S,5R,7aS)-5-Hydroxy-7a-methyl-1-oxooctahydro-1H-inden-4-yl]-3-oxopropanoyl-CoA => Acetyl-CoA + (3aS,4S,5R,7aS)-5-Hydroxy-7a-methyl-1-oxooctahydro-1H-indene-4-carboxyl-CoA. 3-[(3aS,4S,5R,7aS)-5-Hydroxy-7a-methyl-1-oxooctahydro-1H-inden-4-yl]-3-oxopropanoyl-CoA + CoA <=> (3aS,4S,5R,7aS)-5-Hydroxy-7a-methyl-1-oxooctahydro-1H-indene-4-carboxyl-CoA + Acetyl-CoA (R13479, EC 2.3.1.16). Catalysed by acetyl-CoA acyltransferase: R2D22_31445.
* 9-Carboxy-6-methyl-3,7-dioxononanoyl-CoA => Acetyl-CoA + 7-Carboxy-4-methyl-5-oxoheptanoyl-CoA. 9-Carboxy-6-methyl-3,7-dioxononanoyl-CoA + CoA <=> 7-Carboxy-4-methyl-5-oxoheptanoyl-CoA + Acetyl-CoA (R13483, EC 2.3.1.16). Catalysed by acetyl-CoA acyltransferase: R2D22_31445.
* (25S)-3-Oxocholest-4-en-26-oyl-CoA => 3-Oxocholest-4,24-dien-26-oyl-CoA. (25S)-3-Oxocholest-4-en-26-oyl-CoA + Acceptor <=> 3-Oxocholest-4,24-dien-26-oyl-CoA + Reduced acceptor (R13463, EC 1.3.99.-). Catalysed by 3-oxocholest-4-en-26-oyl-CoA dehydrogenase beta subunit: R2D22_18150, R2D22_19030.
* 3,24-Dioxocholest-4-en-26-oyl-CoA => Propanoyl-CoA + 3-Oxochol-4-en-24-oyl-CoA. 3,24-Dioxocholest-4-en-26-oyl-CoA + CoA <=> 3-Oxochol-4-en-24-oyl-CoA + Propanoyl-CoA (R13467, EC 2.3.1.16). Catalysed by acetyl-CoA acyltransferase: R2D22_31445.
* 3,22-Dioxochol-4-en-24-oyl-CoA => Acetyl-CoA + 3-Oxopregnene-20-carboxyl-CoA. 3,22-Dioxochol-4-en-24-oyl-CoA + CoA <=> 3-Oxopregnene-20-carboxyl-CoA + Acetyl-CoA (R13471, EC 2.3.1.16). Catalysed by acetyl-CoA acyltransferase: R2D22_31445.
